Organism: Phycicoccus endophyticus. Proteins placed by automatic annotation (unreviewed entries).

Member: glycerol-3-phosphate dehydrogenase [NAD(P)(+)] (EC 1.1.1.94); glycerol-3-phosphate dehydrogenase (NAD(+)) (EC 1.1.1.8). Genes: gpsA (H9L10_08225, A0A7G9QYB7)
  sn-glycerol 3-phosphate + NAD(+) = dihydroxyacetone phosphate + NADH + H(+) [RHEA:11092]
  sn-glycerol 3-phosphate + NADP(+) = dihydroxyacetone phosphate + NADPH + H(+) [RHEA:11096]

Pathway: glycerophospholipid metabolism (membrane lipid metabolism) in Phycicoccus endophyticus.
